Amino acid metabolism > biosynthesis > shikimate family > shikimate pathway > 3-dehydroquinate dehydratase and shikimate dehydrogenase
Brassica napus, MapMan bin assignment (PLAZA 5.0)

Identifier: 4.1.5.1.3
Parent bin: Amino acid metabolism > biosynthesis > shikimate family > shikimate pathway

Genes assigned to this bin (5):
- A05p41690
- BNapus_Darmor_BZH_scaffold_118p00200
- C03p42120
- C05p60900
- A03p34650
